GMP biosynthesis in Liquorilactobacillus nagelii

Class: Purine metabolism. Proteins placed by automatic annotation (unreviewed entries).

Sub-pathway: GMP from XMP (L-Gln route)
Step 1 of 1: GMP synthase (glutamine-hydrolyzing) (EC 6.3.5.2). Genes: guaA (BSQ50_00895, A0A3Q8D070)
  XMP + L-glutamine + ATP + H2O = GMP + L-glutamate + AMP + diphosphate + 2 H(+) [RHEA:11680]
